Glycerolipid metabolism in Trichuris trichiura

Class: Lipid metabolism. Proteins placed by automatic annotation (unreviewed entries).

Member: retinol O-fatty-acyltransferase (EC 2.3.1.76); diacylglycerol O-acyltransferase (EC 2.3.1.20). Genes: TTRE_0000079001 (A0A077YYJ2)
  1,2-di-(9Z-octadecenoyl)-sn-glycerol + (9Z)-octadecenoyl-CoA = 1,2,3-tri-(9Z-octadecenoyl)-glycerol + CoA [RHEA:38219]
  all-trans-retinol + an acyl-CoA = an all-trans-retinyl ester + CoA [RHEA:11488]
  1-octadecanoyl-2-(5Z,8Z,11Z,14Z-eicosatetraenoyl)-sn-glycerol + (9Z)-octadecenoyl-CoA = 1-octadecanoyl-2-(5Z,8Z,11Z,14Z)-eicosatetraenoyl-3-(9Z)-octadecenoyl-sn-glycerol + CoA [RHEA:38307]
  1-O-(9Z-octadecenyl)-glycerol + (9Z)-octadecenoyl-CoA = 1-O-(9Z-octadecyl)-3-(9Z-octadecenoyl)-glycerol + CoA [RHEA:55340]
  1,2-di-(9Z-octadecenoyl)-glycerol + (9Z)-octadecenoate + H(+) = 1,2,3-tri-(9Z-octadecenoyl)-glycerol + H2O [RHEA:38379]
  2-(9Z-octadecenoyl)-glycerol + hexadecanoyl-CoA = 1-hexadecanoyl-2-(9Z-octadecenoyl)-sn-glycerol + CoA [RHEA:38071]
  hexadecane-1,2-diol + hexadecanoyl-CoA = 2-hydroxyhexadecyl hexadecanoate + CoA [RHEA:38171]
  1-O-(9Z-octadecyl)-3-(9Z-octadecenoyl)-glycerol + (9Z)-octadecenoyl-CoA = 1-O-(9Z-octadecenyl)-2,3-di-(9Z-octadecenoyl)glycerol + CoA [RHEA:55344]
  2,3-di-(9Z)-octadecenoyl-sn-glycerol + (9Z)-octadecenoyl-CoA = 1,2,3-tri-(9Z-octadecenoyl)-glycerol + CoA [RHEA:38439]
  1,2-di-(9Z-octadecenoyl)-sn-glycerol + hexadecanoyl-CoA = 1,2-di-(9Z)-octadecenoyl-3-hexadecanoyl-sn-glycerol + CoA [RHEA:38163]
  hexadecan-1-ol + hexadecanoyl-CoA = hexadecyl hexadecanoate + CoA [RHEA:38167]
  2-(9Z-octadecenoyl)-glycerol + (9Z)-octadecenoyl-CoA = 1,2-di-(9Z-octadecenoyl)-sn-glycerol + CoA [RHEA:37911]
  1-(9Z-octadecenoyl)-glycerol + (9Z)-octadecenoyl-CoA = 1,2-di-(9Z-octadecenoyl)-glycerol + CoA [RHEA:37915]
  1,3-di-(9Z-octadecenoyl)-glycerol + (9Z)-octadecenoyl-CoA = 1,2,3-tri-(9Z-octadecenoyl)-glycerol + CoA [RHEA:38435]
  13-cis-retinol + hexadecanoyl-CoA = 13-cis-retinyl hexadecanoate + CoA [RHEA:55296]
  hexadecane-1,2-diol + 2 hexadecanoyl-CoA = 1,2-O,O-dihexadecanoyl-1,2-hexadecanediol + 2 CoA [RHEA:38211]
  an acyl-CoA + a 1,2-diacyl-sn-glycerol = a triacyl-sn-glycerol + CoA [RHEA:10868]
  all-trans-retinol + hexadecanoyl-CoA = all-trans-retinyl hexadecanoate + CoA [RHEA:38175]
